Organism: Mycobacterium shigaense. Proteins placed by automatic annotation (unreviewed entries).

Sub-pathway: 2-hydroxy-3-oxobutyl phosphate from D-ribulose 5-phosphate
Step 1 of 1: 3,4-dihydroxy-2-butanone-4-phosphate synthase (EC 4.1.99.12); GTP cyclohydrolase II (EC 3.5.4.25). Genes: ribA (MSG_02093, A0A1Z4EH27)
  D-ribulose 5-phosphate = (2S)-2-hydroxy-3-oxobutyl phosphate + formate + H(+) [RHEA:18457]
  GTP + 4 H2O = 2,5-diamino-6-hydroxy-4-(5-phosphoribosylamino)-pyrimidine + formate + 2 phosphate + 3 H(+) [RHEA:23704]

Sub-pathway: 5-amino-6-(D-ribitylamino)uracil from GTP
Step 2 of 4: diaminohydroxyphosphoribosylaminopyrimidine deaminase (EC 3.5.4.26); 5-amino-6-(5-phosphoribosylamino)uracil reductase (EC 1.1.1.193). Genes: ribD_2 (MSG_02088, A0A1Z4EGZ7)
  2,5-diamino-6-hydroxy-4-(5-phosphoribosylamino)-pyrimidine + H2O + H(+) = 5-amino-6-(5-phospho-D-ribosylamino)uracil + NH4(+) [RHEA:21868]
  5-amino-6-(5-phospho-D-ribitylamino)uracil + NADP(+) = 5-amino-6-(5-phospho-D-ribosylamino)uracil + NADPH + H(+) [RHEA:17845]

Sub-pathway: riboflavin from 2-hydroxy-3-oxobutyl phosphate and 5-amino-6-(D-ribitylamino)uracil
Step 1 of 2: 6,7-dimethyl-8-ribityllumazine synthase (EC 2.5.1.78). Genes: ribH (MSG_02094, A0A1Z4EH04)
  (2S)-2-hydroxy-3-oxobutyl phosphate + 5-amino-6-(D-ribitylamino)uracil = 6,7-dimethyl-8-(1-D-ribityl)lumazine + phosphate + 2 H2O + H(+) [RHEA:26152]

Pathway: riboflavin biosynthesis (cofactor biosynthesis) in Mycobacterium shigaense.
